beta-Alanine metabolism - Uncultured Sphingopyxis sp. UC10
KEGG pathway sphu00410
Organism: Uncultured Sphingopyxis sp. UC10 (Prokaryotes > Bacteria > Alphaproteobacteria > Sphingopyxis)
The steps and any description are KEGG's general ones. This genome's genes are matched to them by orthology.
Class: Metabolism > Metabolism of other amino acids

[Reactions]
  Propenoyl-CoA <=> 3-Hydroxypropionyl-CoA. 3-Hydroxypropionyl-CoA <=> Propenoyl-CoA + H2O (R03045, EC 4.2.1.17). Catalysed by enoyl-CoA hydratase: paaF (SPPYR_3500).
  3-Oxopropanoate => Acetyl-CoA. 3-Oxopropanoate + CoA + NAD+ <=> Acetyl-CoA + CO2 + NADH + H+ (R00705, EC 1.2.1.18, 1.2.1.27). Catalysed by malonate-semialdehyde dehydrogenase (acetylating) / methylmalonate-semialdehyde dehydrogenase: mmsA (SPPYR_3506).
  3-Oxopropanoate => Acetyl-CoA. 3-Oxopropanoate + CoA + NADP+ <=> Acetyl-CoA + CO2 + NADPH + H+ (R00706, EC 1.2.1.18). Catalysed by malonate-semialdehyde dehydrogenase (acetylating) / methylmalonate-semialdehyde dehydrogenase: mmsA.
  3-Oxopropanoate <=> beta-Alanine. L-Alanine + 3-Oxopropanoate <=> Pyruvate + beta-Alanine (R00907, EC 2.6.1.18). Catalysed by beta-alanine--pyruvate transaminase: SPPYR_1780.
  beta-Alanine => Pantothenate. ATP + (R)-Pantoate + beta-Alanine <=> AMP + Diphosphate + Pantothenate (R02473, EC 6.3.2.1). Catalysed by pantoate--beta-alanine ligase: panC (SPPYR_3745).
  3-Aminopropanal => beta-Alanine. 3-Aminopropanal + NAD+ + H2O <=> beta-Alanine + NADH + H+ (R00904, EC 1.2.1.3). Catalysed by aldehyde dehydrogenase (NAD+): SPPYR_0179, alh (SPPYR_1284).
  4-Aminobutyraldehyde => 4-Aminobutanoate. 4-Aminobutyraldehyde + NAD+ + H2O <=> 4-Aminobutanoate + NADH + H+ (R02549, EC 1.2.1.3). Catalysed by aldehyde dehydrogenase (NAD+): SPPYR_0179, alh.
